Pathway: MAPK signaling pathway - Neoarius graeffei (lesser salmon catfish)
KEGG pathway ngra04010
Organism: Neoarius graeffei (lesser salmon catfish) (Eukaryotes > Animals > Fishes > Siluriformes)
Genes are placed on KEGG's reference pathway by orthology. The organism may not use every step.
Class: Environmental Information Processing > Signal transduction

Interactions and regulation (reference wiring, genes placed by orthology)
* 3',5'-Cyclic AMP activates rapgef2a group (rapgef2a, rapgef2b, 132891405 [RAPGEF2], 132891406 [RAPGEF2], 132897567 [RAPGEF2]) and prkacab group (prkacab, prkacbb, prkacba, prkacaa).
* rapgef2a group activates hrasb group (hrasb, hrasa, kras, nras, rras, rras2, mrasb, mrasa, zgc:55558).
* hrasb group activates braf, raf1b/raf1a and araf.
* hrasb group is linked to map3k1 (relation type not given).
* araf activates map2k1 and map2k2b/map2k2a by phosphorylation.
* map2k2b/map2k2a phosphorylates mapk3/mapk1.
* mapk3/mapk1 binds lamtor3.
* mapk3/mapk1 phosphorylates maptb/mapta, stmn1a/stmn1b, pla2g4ab group (pla2g4ab, pla2g4f.1, pla2g4aa, 132897573 [PLA2G4], 132897577 [PLA2G4], 132898097 [PLA2G4]), mknk2b/mknk1/132864795 [MKNK], rps6ka3b group (rps6ka3b, rps6ka3a, rps6ka2, rps6kal, rps6ka1), elk1, elk4 and the complex of 132893383 [MYC] + max/132894328 [MAX].
* lamtor3 binds map2k1 and map2k2b/map2k2a.
* map2k1 phosphorylates mapk3/mapk1.
* rps6ka3b group phosphorylates atf4a.
* mknk2b/mknk1/132864795 [MKNK] phosphorylates atf4a.
* raf1b/raf1a phosphorylates map2k1 and map2k2b/map2k2a.
* braf phosphorylates map2k1 and map2k2b/map2k2a.
* map3k1 phosphorylates chuk/ikbkb/ikbkg, map2k4a/map2k4b, map2k1 and map2k2b/map2k2a.
* chuk/ikbkb/ikbkg acts indirectly on nfkb1/nfkb2/rela.
* map2k4a/map2k4b binds mapk8ip3, crk/crkl/132875920 [CRK], flna and arrb2a/arrb2b/arrb1.
* map2k4a/map2k4b phosphorylates mapk8a group (mapk8a, mapk10, mapk9, mapk8b).
* mapk8ip3 binds map3k1.
* mapk8a group binds mapk8ip3 and crk/crkl/132875920 [CRK].
* mapk8a group phosphorylates june group (june, jun, fosab, fosaa, fosl1b, 132889455 [JUN], si:ch211-153j24.3), jund, elk1 and tp53/132894676 [TP53].
* mapk8a group inhibits nfatc1/132871133 [NFATC1] and nfatc3a/nfatc3b by phosphorylation.
* prkacab group phosphorylates rap1ab/rap1aa/rap1b.
* rap1ab/rap1aa/rap1b activates braf.
* Diacylglycerol activates prkcab group (prkcab, prkcaa, prkcba, prkcbb, prkcg) and prkacab group.
* prkcab group phosphorylates hrasb group and raf1b/raf1a.
* cacna1ab group (cacna1ab, cacna1ba, cacna1bb, cacna1c, cacna1da, cacna1db, cacna1eb, cacna1ea, cacna1fa, cacna1fb, cacna1g, cacna1ha, cacna1ia, cacna1sa, cacna1sb, cacna2d2a, cacna2d3, cacna2d3a, cacna2d4b, cacnb1, cacnb2a, cacng1b, cacng1a, cacng2a, cacng3a, cacng3b, cacng4b, cacng4a, cacng5b, cacng5a, cacng6a, cacng6b, cacng7b, cacng8a, cacng8b, 132898637 [CACNA1A], 132869380 [CACNA1I], 132887875 [CACNA2D1], 132874314 [CACNA2D2], 132869342 [CACNG2]) is linked to rasgrf1/rasgrf2b/rasgrf2a and rasgrp4 group (rasgrp4, rasgrp2, rasgrp3, 132893858 [RASGRP1], 132883417 [RASGRP2]) via Calcium cation.
* rasgrp4 group activates hrasb group.
* rasgrf1/rasgrf2b/rasgrf2a activates hrasb group.
* egf group (egf, tgfa, fgf2, fgf8b, fgf6b, fgf5, fgf10b, fgf18a, fgf20a, fgf7, fgf8a, fgf6a, fgf16, fgf20b, fgf24, fgf9, fgf17, fgf10a, fgf3, fgf4, fgf22, fgf19, fgf23, ngfb, ngfa, bdnf, ins, igf1, igf2a, igf2b, pdgfbb, pdgfaa, pdgfba, pdgfc, pdgfd, csf1a, kitlgb, kitlga, vegfab, pgfa, pgfb, vegfd, vegfc, hgfb, angpt1, angpt2a, angpt2b, efna2a, efna1a, efna3a, efna3b, efna1b, efna5b, efna5a, gdnfa, nrtn, 132894825 [FGF1], 132873166 [FGF], 132886328 [FGF21], 132890266 [FGF23], 132869762 [NTF3], 132871403 [VEGFA], si:dkey-246i14.3, 132899619 [EFNA], 132871222 [NRTN]) activates egfra group (egfra, erbb2, erbb3a, erbb3b, fgfr1a, fgfr2, fgfr3, fgfr4, ngfra, nradd, ngfrb, ntrk1, ntrk2b, ntrk2a, insra, insrb, igf1ra, igf1rb, pdgfra, pdgfrb, csf1rb, kitb, kita, flt3, flt1, kdrl, flt4, kdr, met, tek, epha2a, epha2b, ret, 132865959 [ERBB4], 132865962 [ERBB4], 132891447 [ERBB4], 132872980 [FGFR2], 132882020 [CSF1R]).
* gna12a group (gna12a, gng14, gng12b, 132871909 [GNG12]) activates rasa2.
* rasa2 inhibits hrasb group.
* sos1 binds grb2b.
* sos1 activates hrasb group.
* grb2b binds egfra group.
* nf1b/nf1a inhibits hrasb group.
* rasa1a inhibits hrasb group.
* ptprr group (ptprr, ptpn5, dusp3b, dusp3a) inhibits mapk3/mapk1 by dephosphorylation.
* dusp1 group (dusp1, dusp16, dusp7, dusp5, dusp8a, dusp2, dusp4, dusp6, dusp10) inhibits mapk3/mapk1 by dephosphorylation.
* hspa8/132868804 [HSPA1_6_8]/132868808 [HSPA1_6_8] inhibits mapk8a group.
* ppp3cca group (ppp3cca, ppp3ccb, ppp3cb, ppp3ca, ppp3r1b, ppp3r1a, 132894605 [PPP3C]) dephosphorylates nfatc1/132871133 [NFATC1] and nfatc3a/nfatc3b.
* The complex of elk4 + elk1 induces expression of fosab group (fosab, fosaa, fosl1b, si:ch211-153j24.3).
* rac1b group (rac1b, cdc42, cdc42l2, rac3a, 132898175 [RAC1], 132870966 [CDC42]) activates map3k1 and pak1/pak2a/pak2b.
* pak1/pak2a/pak2b phosphorylates map3k2 group (map3k2, map3k22, map3k3, 132866840 [MAP3K3]).
* 132866146 [MAP4K4]/132891486 [MAP4K4] phosphorylates map3k1.
* map4k3b phosphorylates map3k1.
* map3k10/map3k21 phosphorylates map2k7.
* map2k7 binds mapk8ip3.
* map2k7 phosphorylates mapk8a group.
* map3k8 phosphorylates map3k14a/map3k14b, chuk/ikbkb/ikbkg, map2k1 and map2k2b/map2k2a.
* map3k14a/map3k14b acts indirectly on nfkb1/nfkb2/rela.
* map3k14a/map3k14b phosphorylates chuk/ikbkb/ikbkg.
* ppm1na group (ppm1na, ppm1ab, ppm1aa, ppm1nb) inhibits map2k6, map2k7 and map2k4a/map2k4b by dephosphorylation.
* map2k6 phosphorylates mapk11 group (mapk11, mapk14b, mapk12a, mapk14a, mapk13, zgc:171775).
* mapk11 group phosphorylates atf2, elk1, tp53/132894676 [TP53], elk4, max/132894328 [MAX], mef2cb, mapkapk5, mapkapk2a/mapkapk3, rps6ka5/rps6ka4 and cdc25b.
* rps6ka5/rps6ka4 phosphorylates atf4a.
* mapkapk2a/mapkapk3 phosphorylates hspb1/hspb15 and atf4a.
* mapkapk5 phosphorylates hspb1/hspb15.
* mapk8ip1a/mapk8ip1b binds mapk8a group, map2k7 and 132883418 [MAP3K11].
* 132883418 [MAP3K11] binds mapk8ip3.
* 132883418 [MAP3K11] phosphorylates map2k7.
* dusp16 group (dusp16, dusp7, dusp5, dusp8a, dusp2, dusp4, dusp10) inhibits mapk8a group and mapk11 group by dephosphorylation.
* mecom inhibits mapk8a group.
* tnfa activates tnfrsf1a.
* tnfrsf1a is linked to tradd (relation type not given).
* tradd activates traf2a/traf2b.
* tradd indirectly activates casp3a/casp3b.
* casp3a/casp3b activates 132885037 [STK4], pak1/pak2a/pak2b and map3k1.
* traf2a/traf2b activates map4k2/map4k6, map3k5/si:ch211-1i11.3, map3k1 and tab1.
* tab1 activates map3k7.
* map3k7 phosphorylates map3k14a/map3k14b, chuk/ikbkb/ikbkg, map2k6 and nlk2/nlk1.
* map3k5/si:ch211-1i11.3 phosphorylates map2k6.
* faslg activates fas.
* fas activates daxx.
* daxx activates map3k5/si:ch211-1i11.3.
* tgfb1a group (tgfb1a, tgfb1b, tgfb2, tgfb5, tgfb3) activates tgfbr2a group (tgfbr2a, tgfbr2b, tgfbr1b, 132891996 [TGFBR2]).
* tgfbr2a group activates daxx.
* 132891487 [IL1R1]/132891490 [IL1R1]/132900927 [IL1RAP] activates myd88.
* myd88 activates irak1/irak4.
* irak1/irak4 indirectly activates traf6.
* traf6 binds tab1.
* map3k12/map3k13 phosphorylates map2k7.
* map3k20a phosphorylates map2k7.
* akt3b group (akt3b, akt2, akt3a, akt1) inhibits map3k5/si:ch211-1i11.3 and map2k4a/map2k4b by phosphorylation.
* ptprr group inhibits mapk8a group and mapk11 group by dephosphorylation.
* gadd45aa group (gadd45aa, gadd45ab, gadd45bb, gadd45ga, gadd45gb.1, gadd45ba, 132894915 [GADD45]) activates map3k4.
* map3k4 activates map2k6 by phosphorylation.
* tab2 binds traf6.
* tab2 activates map3k7.
* ecsit binds traf6.
* taok2a group (taok2a, taok3a, taok3b, taok1b, taok2b, taok1a) activates map2k6 by phosphorylation.
* ppm1ba/ppm1bb inhibits map3k7 by dephosphorylation.
* ppp5c inhibits map3k5/si:ch211-1i11.3 by dephosphorylation.
* map2k5 phosphorylates mapk7.
* mapk7 phosphorylates nr4a1/132874471 [NR4A1].

Genes
* casp3a (132883298): (RefSeq) caspase-3a [K02187; EC 3.4.22.56]
* casp3b (132890730): (RefSeq) caspase-3b [K02187; EC 3.4.22.56]
* daxx (132870881): death-associated protein 6 [K02308]
* nfkb1 (132868293): nuclear factor NF-kappa-B p105 subunit [K02580]
* ngfb (132884432): nerve growth factor, beta [K02582]
* ngfa (132896305): nerve growth factor, beta [K02582]
* ngfra (132868723): tumor necrosis factor receptor superfamily member 16 [K02583]
* nradd (132886737): tumor necrosis factor receptor superfamily member 16 [K02583]
* ngfrb (132898010): tumor necrosis factor receptor superfamily member 16 [K02583]
* prkcab (132868466): (RefSeq) protein kinase C alpha type isoform X1 [K02677; EC 2.7.11.13]
* prkcaa (132884889): (RefSeq) protein kinase C, alpha, a isoform X1 [K02677; EC 2.7.11.13]
* hrasb (132875141): GTPase HRas [K02833]
* hrasa (132881970): GTPase HRas [K02833]
* sos1 (132899175): son of sevenless [K03099]
* tnfa (132870404): tumor necrosis factor superfamily, member 2 [K03156]
* tnfrsf1a (132886835): tumor necrosis factor receptor superfamily member 1A [K03158]
* tradd (132899104): tumor necrosis factor receptor type 1-associated DEATH domain protein [K03171]
* traf2a (132872493): (RefSeq) TNF receptor-associated factor 2 [K03173; EC 2.3.2.27]
* traf2b (132875779): (RefSeq) TNF receptor-associated factor 2 isoform X1 [K03173; EC 2.3.2.27]
* traf6 (132874732): (RefSeq) TNF receptor-associated factor 6 [K03175; EC 2.3.2.27]
* ntrk1 (132867482): (RefSeq) high affinity nerve growth factor receptor [K03176; EC 2.7.10.1]
* 132868804: heat shock 70 kDa protein isoform X1 [K03283]
* 132868808: heat shock 70 kDa protein 1 [K03283]
* hspa8 (132873213): heat shock cognate 71 kDa protein [K03283]
* cacna1ab (132874876): voltage-dependent calcium channel P/Q type alpha-1A [K04344]
* 132898637: voltage-dependent calcium channel P/Q type alpha-1A [K04344]
* prkacab (132866434): (RefSeq) cAMP-dependent protein kinase catalytic subunit alpha [K04345; EC 2.7.11.11]
* prkacbb (132880879): (RefSeq) protein kinase, cAMP-dependent, catalytic, beta b [K04345; EC 2.7.11.11]
* prkacba (132899568): (RefSeq) protein kinase, cAMP-dependent, catalytic, beta a [K04345; EC 2.7.11.11]
* prkacaa (132900415): (RefSeq) protein kinase, cAMP-dependent, catalytic, alpha, genome duplicate a [K04345; EC 2.7.11.11]
* gna12a (132900782): guanine nucleotide-binding protein subunit alpha-12 [K04346]
* gng14 (132869244): guanine nucleotide-binding protein G(I)/G(S)/G(O) subunit gamma-12 [K04347]
* 132871909: guanine nucleotide-binding protein G(I)/G(S)/G(O) subunit gamma-12 [K04347]
* gng12b (132885253): guanine nucleotide-binding protein G(I)/G(S)/G(O) subunit gamma-12 [K04347]
* ppp3cca (132872067): (RefSeq) protein phosphatase 3, catalytic subunit, gamma isozyme, a isoform X1 [K04348; EC 3.1.3.16]
* ppp3ccb (132873059): (RefSeq) protein phosphatase 3, catalytic subunit, gamma isozyme, b isoform X1 [K04348; EC 3.1.3.16]
* ppp3cb (132882054): (RefSeq) serine/threonine-protein phosphatase 2B catalytic subunit beta isoform isoform X1 [K04348; EC 3.1.3.16]
* 132894605: protein phosphatase 3 catalytic subunit alpha isoform X1 [K04348; EC 3.1.3.16]
* ppp3ca (132895022): (RefSeq) serine/threonine-protein phosphatase 2B catalytic subunit alpha isoform isoform X1 [K04348; EC 3.1.3.16]
* rasgrf1 (132888071): Ras-specific guanine nucleotide-releasing factor 1 [K04349]
* rasgrp4 (132887756): RAS guanyl-releasing protein 1 [K04350]
* 132893858: RAS guanyl-releasing protein 1 [K04350]
* rasa1a (132872329): Ras GTPase-activating protein 1 [K04352]
* rap1ab (132873998): Ras-related protein Rap-1A [K04353]
* rap1aa (132893283): Ras-related protein Rap-1A [K04353]
* bdnf (132874714): brain-derived neurotrophic factor [K04355]
* 132869762: neurotrophin 3 [K04356]
* egf (132890319): epidermal growth factor [K04357]
* fgf8b (132866767): fibroblast growth factor [K04358]
* fgf6b (132870050): fibroblast growth factor [K04358]
* fgf5 (132872074): fibroblast growth factor [K04358]
* fgf10b (132872393): fibroblast growth factor [K04358]
* 132873166: fibroblast growth factor [K04358]
* fgf18a (132874329): fibroblast growth factor [K04358]
* fgf20a (132882770): fibroblast growth factor [K04358]
* fgf7 (132887613): fibroblast growth factor [K04358]
* fgf8a (132888687): fibroblast growth factor [K04358]
* fgf6a (132889942): fibroblast growth factor [K04358]
* fgf16 (132890081): fibroblast growth factor [K04358]
* fgf20b (132890159): fibroblast growth factor [K04358]
* fgf24 (132890739): fibroblast growth factor [K04358]
* fgf9 (132892203): fibroblast growth factor [K04358]
* fgf17 (132892405): fibroblast growth factor [K04358]
* fgf10a (132894927): fibroblast growth factor [K04358]
* fgf3 (132898758): fibroblast growth factor [K04358]
* fgf4 (132898760): fibroblast growth factor [K04358]
* fgf22 (132898875): fibroblast growth factor [K04358]
* pdgfbb (132869295): platelet-derived growth factor subunit A [K04359]
* pdgfaa (132874908): platelet-derived growth factor subunit A [K04359]
* ntrk2b (132875458): (RefSeq) neurotrophic tyrosine kinase, receptor, type 2b [K04360; EC 2.7.10.1]
* ntrk2a (132892899): (RefSeq) neurotrophic tyrosine kinase, receptor, type 2a isoform X1 [K04360; EC 2.7.10.1]
* egfra (132871853): (RefSeq) epidermal growth factor receptor [K04361; EC 2.7.10.1]
* fgfr1a (132892871): (RefSeq) fibroblast growth factor receptor 1-A isoform X1 [K04362; EC 2.7.10.1]
* pdgfra (132883591): (RefSeq) platelet-derived growth factor receptor alpha [K04363; EC 2.7.10.1]
* grb2b (132868589): growth factor receptor-bound protein 2 [K04364]
* braf (132869831): (RefSeq) serine/threonine-protein kinase B-raf [K04365; EC 2.7.11.1]
* raf1b (132874120): (RefSeq) RAF proto-oncogene serine/threonine-protein kinase [K04366; EC 2.7.11.1]
* raf1a (132896332): (RefSeq) raf-1 proto-oncogene, serine/threonine kinase a isoform X1 [K04366; EC 2.7.11.1]
* map2k1 (132887999): (RefSeq) dual specificity mitogen-activated protein kinase kinase 1 [K04368; EC 2.7.12.2]
* map2k2b (132871780): (RefSeq) dual specificity mitogen-activated protein kinase kinase 2b [K04369; EC 2.7.12.2]
* map2k2a (132899509): (RefSeq) dual specificity mitogen-activated protein kinase kinase 2a [K04369; EC 2.7.12.2]
* lamtor3 (132889317): ragulator complex protein LAMTOR3 [K04370]
* mapk3 (132868815): (RefSeq) mitogen-activated protein kinase 3 [K04371; EC 2.7.11.24]
* mapk1 (132872527): (RefSeq) mitogen-activated protein kinase 1 [K04371; EC 2.7.11.24]
* 132864795: MAP kinase-interacting serine/threonine-protein kinase 2-like [K04372; EC 2.7.11.1]
* mknk2b (132893404): (RefSeq) MAP kinase-interacting serine/threonine-protein kinase 2b isoform X1 [K04372; EC 2.7.11.1]
* mknk1 (132899640): (RefSeq) MAP kinase-interacting serine/threonine-protein kinase 1 isoform X1 [K04372; EC 2.7.11.1]
* rps6ka3b (132867070): (RefSeq) ribosomal protein S6 kinase alpha-3 isoform X1 [K04373; EC 2.7.11.1]
* rps6ka3a (132875620): (RefSeq) ribosomal protein S6 kinase alpha-1 [K04373; EC 2.7.11.1]
* rps6ka2 (132888580): (RefSeq) ribosomal protein S6 kinase alpha-2 isoform X1 [K04373; EC 2.7.11.1]
* rps6kal (132890624): (RefSeq) ribosomal protein S6 kinase alpha-6 isoform X1 [K04373; EC 2.7.11.1]
* rps6ka1 (132894652): (RefSeq) ribosomal protein S6 kinase alpha-1 isoform X1 [K04373; EC 2.7.11.1]
* atf4a (132884851): cyclic AMP-dependent transcription factor ATF-4 [K04374]
* elk1 (132893364): ETS domain-containing protein Elk-1 [K04375]
* elk4 (132874118): ETS domain-containing protein Elk-4 [K04376]
* 132893383: transcriptional regulator Myc-B-like [K04377]
* si:ch211-153j24.3 (132870976): proto-oncogene protein c-fos [K04379]
* fosab (132870984): proto-oncogene protein c-fos [K04379]
* fosaa (132893971): proto-oncogene protein c-fos [K04379]
* fosl1b (132894998): proto-oncogene protein c-fos [K04379]
* maptb (132870706): microtubule-associated protein tau [K04380]
* mapta (132898030): microtubule-associated protein tau [K04380]
* stmn1a (132870873): stathmin 1 [K04381]
* stmn1b (132886091): stathmin 1 [K04381]
* 132891487: interleukin-1 receptor type 1-like [K04386]
* 132891490: interleukin-1 receptor type 1-like isoform X1 [K04386]
* tgfbr2a (132882190): (RefSeq) TGF-beta receptor type-2 [K04388; EC 2.7.11.30]
* tgfbr2b (132886992): (RefSeq) TGF-beta receptor type-2 isoform X1 [K04388; EC 2.7.11.30]
* 132891996: TGF-beta receptor type-2-like isoform X1 [K04388; EC 2.7.11.30]
* faslg (132882956): tumor necrosis factor ligand superfamily member 6 [K04389]
* fas (132894058): tumor necrosis factor receptor superfamily member 6 [K04390]
* rac1b (132868471): Ras-related C3 botulinum toxin substrate 1 [K04392]
* 132898175: Ras-related C3 botulinum toxin substrate 1 [K04392]
* 132870966: cell division control protein 42 [K04393]
* cdc42 (132874263): cell division control protein 42 [K04393]
* cdc42l2 (132896896): cell division control protein 42 [K04393]
* gadd45aa (132871374): growth arrest and DNA-damage-inducible protein [K04402]
* gadd45ab (132884471): growth arrest and DNA-damage-inducible protein [K04402]
* gadd45bb (132890150): growth arrest and DNA-damage-inducible protein [K04402]
* gadd45ga (132892377): growth arrest and DNA-damage-inducible protein [K04402]
* gadd45gb.1 (132894914): growth arrest and DNA-damage-inducible protein [K04402]
* 132894915: growth arrest and DNA-damage-inducible protein [K04402]
* gadd45ba (132898910): growth arrest and DNA-damage-inducible protein [K04402]
* tab1 (132884843): TAK1-binding protein 1 [K04403]
* tab2 (132881444): TAK1-binding protein 2 [K04404]
* ecsit (132894278): evolutionarily conserved signaling intermediate in Toll pathway [K04405]
* map4k3b (132894084): (RefSeq) mitogen-activated protein kinase kinase kinase kinase 3 isoform X1 [K04406; EC 2.7.11.1]
* 132866146: TRAF2 and NCK-interacting protein kinase-like isoform X1 [K04407; EC 2.7.11.1]
* 132891486: mitogen-activated protein kinase kinase kinase kinase 4 isoform X1 [K04407; EC 2.7.11.1]
* pak1 (132887812): (RefSeq) serine/threonine-protein kinase PAK 1 [K04409; EC 2.7.11.1]
* pak2a (132890417): (RefSeq) serine/threonine-protein kinase PAK 2a isoform X1 [K04410; EC 2.7.11.1]
* pak2b (132899416): (RefSeq) serine/threonine-protein kinase PAK 2b [K04410; EC 2.7.11.1]
* 132885037: serine/threonine kinase 4 [K04411]
* map4k2 (132894331): (RefSeq) mitogen-activated protein kinase kinase kinase kinase 2 [K04414; EC 2.7.11.1]
* map4k6 (132895330): (RefSeq) mitogen-activated protein kinase kinase kinase kinase 6 isoform X1 [K04414; EC 2.7.11.1]
* map3k8 (132898465): (RefSeq) mitogen-activated protein kinase kinase kinase 8 [K04415; EC 2.7.11.25]
* map3k1 (132872970): (RefSeq) mitogen-activated protein kinase kinase kinase 1 [K04416; EC 2.7.11.25]
* map3k10 (132887774): (RefSeq) mitogen-activated protein kinase kinase kinase 10 [K04418; EC 2.7.11.25]
* 132883418: mitogen-activated protein kinase kinase kinase 11 [K04419; EC 2.7.11.25]
* map3k2 (132884807): (RefSeq) mitogen-activated protein kinase kinase kinase 2 [K04420; EC 2.7.11.25]
* 132866840: mitogen-activated protein kinase kinase kinase 2-like [K04421; EC 2.7.11.25]
* map3k22 (132867134): (RefSeq) mitogen-activated protein kinase kinase kinase 22 isoform X1 [K04421; EC 2.7.11.25]
* map3k3 (132868862): (RefSeq) mitogen-activated protein kinase kinase kinase 3 [K04421; EC 2.7.11.25]
* map3k13 (132892027): (RefSeq) mitogen-activated protein kinase kinase kinase 13 [K04422; EC 2.7.11.25]
* map3k12 (132892487): (RefSeq) mitogen-activated protein kinase kinase kinase 12 [K04423; EC 2.7.11.25]
* map3k20a (132891899): (RefSeq) mitogen-activated protein kinase kinase kinase 20 isoform X1 [K04424; EC 2.7.11.25]
* map3k5 (132881476): (RefSeq) mitogen-activated protein kinase kinase kinase 5 [K04426; EC 2.7.11.25]
* si:ch211-1i11.3 (132886953): (RefSeq) mitogen-activated protein kinase kinase kinase 5 [K04426; EC 2.7.11.25]
* map3k7 (132881472): (RefSeq) mitogen-activated protein kinase kinase kinase 7 isoform X1 [K04427; EC 2.7.11.25]
* map3k4 (132883187): (RefSeq) mitogen-activated protein kinase kinase kinase 4 isoform X1 [K04428; EC 2.7.11.25]
* taok2a (132868731): (RefSeq) serine/threonine-protein kinase TAO2 isoform X1 [K04429; EC 2.7.11.1]
* taok3a (132872580): (RefSeq) serine/threonine-protein kinase TAO3 [K04429; EC 2.7.11.1]
* taok3b (132875700): (RefSeq) serine/threonine-protein kinase TAO3 [K04429; EC 2.7.11.1]
* taok1b (132895623): (RefSeq) serine/threonine-protein kinase TAO1 [K04429; EC 2.7.11.1]
* taok2b (132898081): (RefSeq) serine/threonine-protein kinase TAO2 isoform X1 [K04429; EC 2.7.11.1]
* taok1a (132901540): (RefSeq) serine/threonine-protein kinase TAO1 [K04429; EC 2.7.11.1]
* map2k4a (132870606): (RefSeq) dual specificity mitogen-activated protein kinase kinase 4a isoform X1 [K04430; EC 2.7.12.2]
* map2k4b (132898203): (RefSeq) dual specificity mitogen-activated protein kinase kinase 4b [K04430; EC 2.7.12.2]
* map2k7 (132866223): (RefSeq) dual specificity mitogen-activated protein kinase kinase 7 isoform X1 [K04431; EC 2.7.12.2]
* map2k6 (132898602): (RefSeq) dual specificity mitogen-activated protein kinase kinase 6 isoform X1 [K04433; EC 2.7.12.2]
* mapk8ip1a (132890251): mitogen-activated protein kinase 8 interacting protein 1 [K04434]
* mapk8ip1b (132899065): mitogen-activated protein kinase 8 interacting protein 1 [K04434]
* mapk8ip3 (132868764): mitogen-activated protein kinase 8 interacting protein 3 [K04436]
* flna (132896962): filamin-A [K04437]
* crk (132864655): C-crk adapter molecule crk [K04438]
* 132875920: C-crk adapter molecule crk [K04438]
* crkl (132895403): C-crk adapter molecule crk [K04438]
* arrb2a (132873586): beta-arrestin [K04439]
* arrb2b (132895375): beta-arrestin [K04439]
* arrb1 (132901599): beta-arrestin [K04439]
* mapk8a (132889433): (RefSeq) mitogen-activated protein kinase 8 isoform X1 [K04440; EC 2.7.11.24]
* mapk10 (132895126): (RefSeq) mitogen-activated protein kinase 10 isoform X1 [K04440; EC 2.7.11.24]
* mapk9 (132895607): (RefSeq) mitogen-activated protein kinase 9 [K04440; EC 2.7.11.24]
* mapk8b (132898107): (RefSeq) mitogen-activated protein kinase 8 isoform X1 [K04440; EC 2.7.11.24]
* mapk11 (132869620): (RefSeq) mitogen-activated protein kinase 11 [K04441; EC 2.7.11.24]
* mapk14b (132874003): (RefSeq) mitogen-activated protein kinase 14B isoform X1 [K04441; EC 2.7.11.24]
* mapk12a (132887926): (RefSeq) mitogen-activated protein kinase 12 isoform X1 [K04441; EC 2.7.11.24]
* mapk14a (132893153): (RefSeq) mitogen-activated protein kinase 14A isoform X1 [K04441; EC 2.7.11.24]
* mapk13 (132893342): (RefSeq) mitogen-activated protein kinase 13 isoform X1 [K04441; EC 2.7.11.24]
* zgc:171775 (132896841): (RefSeq) STKc_p38 domain-containing protein [K04441; EC 2.7.11.24]
* mapkapk5 (132872220): (RefSeq) MAP kinase-activated protein kinase 5 isoform X1 [K04442; EC 2.7.11.1]
* mapkapk2a (132874098): (RefSeq) MAP kinase-activated protein kinase 2 [K04443; EC 2.7.11.1]
* mapkapk3 (132874386): (RefSeq) MAP kinase-activated protein kinase 3 [K04444; EC 2.7.11.1]
* rps6ka5 (132894399): (RefSeq) ribosomal protein S6 kinase alpha-5 isoform X1 [K04445; EC 2.7.11.1]
* 132871133: nuclear factor of activated T-cells, cytoplasmic 1 [K04446]
* nfatc1 (132899983): nuclear factor of activated T-cells, cytoplasmic 1 [K04446]
* june (132876149): transcription factor AP-1 [K04448]
* jun (132883656): transcription factor AP-1 [K04448]
* 132889455: transcription factor AP-1 [K04448]
* jund (132871252): transcription factor jun-D [K04449]
* atf2 (132891912): cyclic AMP-dependent transcription factor ATF-2 [K04450]
* tp53 (132875662): tumor protein p53 [K04451]
* 132894676: tumor protein p53 [K04451]
* max (132882694): Max protein [K04453]
* 132894328: Max protein [K04453]
* mef2cb (132872328): MADS-box transcription enhancer factor 2C [K04454]
* hspb1 (132875512): heat shock protein beta-1 [K04455]
* hspb15 (132875886): heat shock protein beta-1 [K04455]
* akt3b (132866351): (RefSeq) RAC-gamma serine/threonine-protein kinase [K04456; EC 2.7.11.1]
* akt2 (132887833): (RefSeq) RAC-beta serine/threonine-protein kinase [K04456; EC 2.7.11.1]
* akt3a (132889293): (RefSeq) RAC-gamma serine/threonine-protein kinase [K04456; EC 2.7.11.1]
* akt1 (132894313): (RefSeq) RAC-alpha serine/threonine-protein kinase [K04456; EC 2.7.11.1]
* ppm1na (132864719): (RefSeq) protein phosphatase, Mg2+/Mn2+ dependent, 1Na (putative) [K04457; EC 3.1.3.16]
* ppm1ab (132883737): (RefSeq) protein phosphatase, Mg2+/Mn2+ dependent, 1Ab [K04457; EC 3.1.3.16]
* ppm1aa (132889031): (RefSeq) protein phosphatase 1A [K04457; EC 3.1.3.16]
* ppm1nb (132894907): (RefSeq) protein phosphatase, Mg2+/Mn2+ dependent, 1Nb (putative) [K04457; EC 3.1.3.16]
* ptprr (132869553): (RefSeq) receptor-type tyrosine-protein phosphatase R isoform X1 [K04458; EC 3.1.3.48]
* dusp16 (132869597): (RefSeq) dual specificity protein phosphatase 16 [K04459; EC 3.1.3.16, 3.1.3.48]
* dusp7 (132874301): (RefSeq) dual specificity protein phosphatase 7 [K04459; EC 3.1.3.16, 3.1.3.48]
* dusp5 (132874848): (RefSeq) dual specificity protein phosphatase 5 [K04459; EC 3.1.3.16, 3.1.3.48]
* dusp8a (132881952): (RefSeq) dual specificity protein phosphatase 8 isoform X1 [K04459; EC 3.1.3.16, 3.1.3.48]
* dusp2 (132892847): (RefSeq) dual specificity protein phosphatase 2 [K04459; EC 3.1.3.16, 3.1.3.48]
* dusp4 (132894924): (RefSeq) dual specificity protein phosphatase 4 [K04459; EC 3.1.3.16, 3.1.3.48]
* ppp5c (132871549): (RefSeq) serine/threonine-protein phosphatase 5 [K04460; EC 3.1.3.16]
* ppm1ba (132889288): (RefSeq) protein phosphatase 1B isoform X1 [K04461; EC 3.1.3.16]
* ppm1bb (132898539): (RefSeq) protein phosphatase 1bb isoform X1 [K04461; EC 3.1.3.16]
* mecom (132900912): (RefSeq) MDS1 and EVI1 complex locus protein EVI1-A isoform X1 [K04462; EC 2.1.1.367]
* map2k5 (132874738): (RefSeq) dual specificity mitogen-activated protein kinase kinase 5 isoform X1 [K04463; EC 2.7.12.2]
* mapk7 (132898045): (RefSeq) mitogen-activated protein kinase 7 isoform X1 [K04464; EC 2.7.11.24]
* 132874471: nuclear receptor subfamily 4 group A member 1 [K04465]
* nr4a1 (132896297): nuclear receptor subfamily 4 group A member 1 [K04465]
* map3k14a (132868840): (RefSeq) mitogen-activated protein kinase kinase kinase 14 [K04466; EC 2.7.11.25]
* map3k14b (132886403): uncharacterized protein LOC132886403 isoform X1 [K04466; EC 2.7.11.25]
* chuk (132889517): (RefSeq) inhibitor of nuclear factor kappa-B kinase subunit alpha [K04467; EC 2.7.11.10]
* nlk2 (132864353): (RefSeq) serine/threonine-protein kinase NLK [K04468; EC 2.7.11.24]
* nlk1 (132868727): (RefSeq) nemo-like kinase, type 1 isoform X1 [K04468; EC 2.7.11.24]
* nfkb2 (132889614): nuclear factor of kappa light polypeptide gene enhancer in B-cells 2 [K04469]
* ins (132876119): insulin [K04526]
* insra (132890316): (RefSeq) insulin receptor a isoform X1 [K04527; EC 2.7.10.1]
* insrb (132899377): (RefSeq) insulin receptor b [K04527; EC 2.7.10.1]
* tgfbr1b (132887091): (RefSeq) TGF-beta receptor type-1b isoform X1 [K04674; EC 2.7.11.30]
* 132900927: interleukin 1 receptor accessory protein [K04723]
* myd88 (132867130): myeloid differentiation primary response protein MyD88 [K04729]
* irak1 (132893385): (RefSeq) interleukin-1 receptor-associated kinase 1 isoform X1 [K04730; EC 2.7.11.1]
* irak4 (132881774): (RefSeq) interleukin-1 receptor-associated kinase 4 [K04733; EC 2.7.11.1]
* rela (132883421): transcription factor p65 [K04735]
* cacna1ba (132872503): voltage-dependent calcium channel N type alpha-1B [K04849]
* cacna1bb (132895206): voltage-dependent calcium channel N type alpha-1B [K04849]
* cacna1c (132869536): voltage-dependent calcium channel L type alpha-1C [K04850]
* cacna1da (132874241): voltage-dependent calcium channel L type alpha-1D [K04851]
* cacna1db (132892999): voltage-dependent calcium channel L type alpha-1D [K04851]
* cacna1eb (132885652): voltage-dependent calcium channel R type alpha-1E [K04852]
* cacna1ea (132893465): voltage-dependent calcium channel R type alpha-1E [K04852]
* cacna1fa (132892908): voltage-dependent calcium channel L type alpha-1F [K04853]
* cacna1fb (132893128): voltage-dependent calcium channel L type alpha-1F [K04853]
* cacna1g (132898347): voltage-dependent calcium channel T type alpha-1G [K04854]
* cacna1ha (132900744): voltage-dependent calcium channel T type alpha-1H [K04855]
* 132869380: voltage-dependent calcium channel T type alpha-1I [K04856]
* cacna1ia (132884832): voltage-dependent calcium channel T type alpha-1I [K04856]
* cacna1sa (132874280): voltage-dependent calcium channel L type alpha-1S [K04857]
* cacna1sb (132893193): voltage-dependent calcium channel L type alpha-1S [K04857]
* 132887875: voltage-dependent calcium channel alpha-2/delta-1 [K04858]
* 132874314: voltage-dependent calcium channel alpha-2/delta-2 [K04859]
* cacna2d2a (132885050): voltage-dependent calcium channel alpha-2/delta-2 [K04859]
* cacna2d3 (132874286): voltage-dependent calcium channel alpha-2/delta-3 [K04860]
* cacna2d3a (132893001): voltage-dependent calcium channel alpha-2/delta-3 [K04860]
* cacna2d4b (132890242): voltage-dependent calcium channel alpha-2/delta-4 [K04861]
* cacnb1 (132868773): voltage-dependent calcium channel beta-1 [K04862]
* cacnb2a (132893682): voltage-dependent calcium channel beta-2 [K04863]
* cacng1b (132869283): voltage-dependent calcium channel gamma-1 [K04866]
* cacng1a (132884310): voltage-dependent calcium channel gamma-1 [K04866]
* 132869342: voltage-dependent calcium channel gamma-2 [K04867]
* cacng2a (132884838): voltage-dependent calcium channel gamma-2 [K04867]
* cacng3a (132866660): voltage-dependent calcium channel gamma-3 [K04868]
* cacng3b (132869188): voltage-dependent calcium channel gamma-3 [K04868]
* cacng4b (132869282): voltage-dependent calcium channel gamma-4 [K04869]
* cacng4a (132884311): voltage-dependent calcium channel gamma-4 [K04869]
* cacng5b (132868467): voltage-dependent calcium channel gamma-5 [K04870]
* cacng5a (132884313): voltage-dependent calcium channel gamma-5 [K04870]
* cacng6a (132870438): voltage-dependent calcium channel gamma-6 [K04871]
* cacng6b (132885971): voltage-dependent calcium channel gamma-6 [K04871]
* cacng7b (132885974): voltage-dependent calcium channel gamma-7 [K04872]
* cacng8a (132870437): voltage-dependent calcium channel gamma-8 [K04873]
* cacng8b (132885972): voltage-dependent calcium channel gamma-8 [K04873]
* erbb2 (132898118): (RefSeq) receptor tyrosine-protein kinase erbB-2 [K05083; EC 2.7.10.1]
* erbb3a (132885136): (RefSeq) receptor tyrosine-protein kinase erbB-3a [K05084; EC 2.7.10.1]
* erbb3b (132896528): (RefSeq) receptor tyrosine-protein kinase erbB-3b isoform X1 [K05084; EC 2.7.10.1]
* 132865959: receptor tyrosine-protein kinase erbB-4-like [K05085; EC 2.7.10.1]
* 132865962: receptor tyrosine-protein kinase erbB-4-like [K05085; EC 2.7.10.1]
* 132891447: receptor tyrosine-protein kinase erbB-4-like [K05085; EC 2.7.10.1]
* igf1ra (132888024): (RefSeq) insulin-like growth factor 1a receptor isoform X1 [K05087; EC 2.7.10.1]
* igf1rb (132899292): (RefSeq) insulin-like growth factor 1b receptor [K05087; EC 2.7.10.1]
* pdgfrb (132882023): (RefSeq) platelet-derived growth factor receptor beta [K05089; EC 2.7.10.1]
* 132882020: macrophage colony-stimulating factor 1 receptor-like isoform X1 [K05090; EC 2.7.10.1]
* csf1rb (132895101): (RefSeq) macrophage colony-stimulating factor 1 receptor isoform X1 [K05090; EC 2.7.10.1]
* kitb (132883213): (RefSeq) KIT proto-oncogene, receptor tyrosine kinase b [K05091; EC 2.7.10.1]
* kita (132883588): (RefSeq) mast/stem cell growth factor receptor kita isoform X1 [K05091; EC 2.7.10.1]
* flt3 (132867093): (RefSeq) receptor-type tyrosine-protein kinase FLT3 [K05092; EC 2.7.10.1]
* 132872980: fibroblast growth factor receptor homolog 1-like isoform X1 [K05093; EC 2.7.10.1]
* fgfr2 (132889159): (RefSeq) fibroblast growth factor receptor 2 isoform X1 [K05093; EC 2.7.10.1]
* fgfr3 (132889326): (RefSeq) fibroblast growth factor receptor 3 isoform X1 [K05094; EC 2.7.10.1]
* fgfr4 (132895680): (RefSeq) fibroblast growth factor receptor 4 [K05095; EC 2.7.10.1]
* flt1 (132867090): (RefSeq) vascular endothelial growth factor receptor 1 isoform X1 [K05096; EC 2.7.10.1]
* kdrl (132890664): (RefSeq) vascular endothelial growth factor receptor kdr-like [K05096; EC 2.7.10.1]
* flt4 (132890523): (RefSeq) vascular endothelial growth factor receptor 3 isoform X1 [K05097; EC 2.7.10.1]
* kdr (132883623): (RefSeq) vascular endothelial growth factor receptor 2 isoform X1 [K05098; EC 2.7.10.1]
* met (132890988): (RefSeq) hepatocyte growth factor receptor isoform X1 [K05099; EC 2.7.10.1]
* epha2a (132885094): (RefSeq) ephrin type-A receptor 2a [K05103; EC 2.7.10.1]
* epha2b (132897037): (RefSeq) ephrin type-A receptor 2 [K05103; EC 2.7.10.1]
* tek (132876139): (RefSeq) tyrosine-protein kinase receptor Tie-2 isoform X1 [K05121; EC 2.7.10.1]
* ret (132888699): (RefSeq) proto-oncogene tyrosine-protein kinase receptor Ret [K05126; EC 2.7.10.1]
* vegfab (132869571): vascular endothelial growth factor A [K05448]
* 132871403: vascular endothelial growth factor A [K05448]
* vegfd (132874721): vascular endothelial growth factor C/D [K05449]
* vegfc (132889764): vascular endothelial growth factor C/D [K05449]
* pdgfc (132890400): platelet derived growth factor C/D [K05450]
* pdgfd (132900930): platelet derived growth factor C/D [K05450]
* gdnfa (132872990): glial cell derived neurotrophic factor [K05452]
* csf1a (132874631): macrophage colony-stimulating factor 1 [K05453]
* igf1 (132869919): insulin-like growth factor 1 [K05459]
* hgfb (132887874): hepatocyte growth factor [K05460]
* kitlgb (132869874): KIT ligand [K05461]
* kitlga (132890995): KIT ligand [K05461]
* efna2a (132864520): ephrin-A [K05462]
* efna1a (132870945): ephrin-A [K05462]
* efna3a (132870950): ephrin-A [K05462]
* efna3b (132885936): ephrin-A [K05462]
* efna1b (132886601): ephrin-A [K05462]
* si:dkey-246i14.3 (132886602): ephrin-A [K05462]
* efna5b (132893085): ephrin-A [K05462]
* efna5a (132895384): ephrin-A [K05462]
* 132899619: ephrin-A [K05462]
* angpt1 (132900719): angiopoietin 1 [K05465]
* angpt2a (132888577): angiopoietin 2 [K05466]
* angpt2b (132900032): angiopoietin 2 [K05466]
* cdc25b (132889339): (RefSeq) M-phase inducer phosphatase 2 [K05866; EC 3.1.3.48]
* ppp3r1b (132866333): serine/threonine-protein phosphatase 2B regulatory subunit [K06268]
* ppp3r1a (132889184): serine/threonine-protein phosphatase 2B regulatory subunit [K06268]
* ikbkb (132893037): (RefSeq) inhibitor of nuclear factor kappa-B kinase subunit beta [K07209; EC 2.7.11.10]
* ikbkg (132896932): inhibitor of nuclear factor kappa-B kinase subunit gamma [K07210]
* zgc:55558 (132868787): GTPase KRas [K07827]
* kras (132881942): GTPase KRas [K07827]
* nras (132893335): GTPase NRas [K07828]
* rras (132868980): Ras-related protein R-Ras2 [K07830]
* rras2 (132899082): Ras-related protein R-Ras2 [K07830]
* mrasb (132875168): Ras-related protein M-Ras [K07831]
* mrasa (132891595): Ras-related protein M-Ras [K07831]
* rap1b (132869809): Ras-related protein Rap-1B [K07836]
* rac3a (132868877): Ras-related C3 botulinum toxin substrate 3 [K07861]
* rapgef2a (132883228): Rap guanine nucleotide exchange factor 2 [K08018]
* rapgef2b (132890448): Rap guanine nucleotide exchange factor 2 [K08018]
* 132891405: Rap guanine nucleotide exchange factor 2 [K08018]
* 132891406: Rap guanine nucleotide exchange factor 2 [K08018]
* 132897567: Rap guanine nucleotide exchange factor 2 [K08018]
* nf1b (132873432): neurofibromin 1 [K08052]
* nf1a (132901566): neurofibromin 1 [K08052]
* rasa2 (132887837): Ras GTPase-activating protein 2 [K08053]
* tgfa (132884608): transforming growth factor, alpha [K08774]
* araf (132872109): (RefSeq) serine/threonine-protein kinase A-Raf [K08845; EC 2.7.11.1]
* rasgrf2b (132872263): Ras-specific guanine nucleotide-releasing factor 2 [K12326]
* rasgrf2a (132873570): Ras-specific guanine nucleotide-releasing factor 2 [K12326]
* 132883417: RAS guanyl-releasing protein 2 [K12361]
* rasgrp2 (132895557): RAS guanyl-releasing protein 2 [K12361]
* rasgrp3 (132894021): RAS guanyl-releasing protein 3 [K12362]
* tgfb1a (132871548): transforming growth factor beta-1 [K13375]
* tgfb1b (132894766): transforming growth factor beta-1 [K13375]
* tgfb2 (132886982): transforming growth factor beta-2 [K13376]
* tgfb5 (132890752): transforming growth factor beta-2 [K13376]
* tgfb3 (132894595): transforming growth factor beta-3 [K13377]
* igf2a (132875246): insulin-like growth factor 2 [K13769]
* igf2b (132881960): insulin-like growth factor 2 [K13769]
* pla2g4ab (132883575): (RefSeq) cytosolic phospholipase A2 [K16342; EC 3.1.1.4]
* pla2g4f.1 (132894673): (RefSeq) cytosolic phospholipase A2 zeta isoform X1 [K16342; EC 3.1.1.4]
* 132897573: uncharacterized protein LOC132897573 [K16342; EC 3.1.1.4]
* 132897577: cytosolic phospholipase A2 gamma-like [K16342; EC 3.1.1.4]
* 132898097: cytosolic phospholipase A2 gamma-like isoform X1 [K16342; EC 3.1.1.4]
* pla2g4aa (132901714): (RefSeq) cytosolic phospholipase A2 [K16342; EC 3.1.1.4]
* rps6ka4 (132875885): (RefSeq) ribosomal protein S6 kinase alpha-4 [K16510; EC 2.7.11.1]
* pgfa (132882990): placenta growth factor [K16859]
* pgfb (132893901): placenta growth factor [K16859]
* nfatc3a (132874974): nuclear factor of activated T-cells, cytoplasmic 3 [K17333]
* nfatc3b (132881908): nuclear factor of activated T-cells, cytoplasmic 3 [K17333]
* pdgfba (132874859): platelet-derived growth factor subunit B [K17386]
* map3k21 (132889636): (RefSeq) mitogen-activated protein kinase kinase kinase 21 isoform X1 [K17534; EC 2.7.11.25]
* dusp3b (132887915): (RefSeq) dual specificity protein phosphatase 3b [K17614; EC 3.1.3.16, 3.1.3.48]
* dusp3a (132898340): (RefSeq) dual specificity protein phosphatase 3 [K17614; EC 3.1.3.16, 3.1.3.48]
* ptpn5 (132875149): (RefSeq) tyrosine-protein phosphatase non-receptor type 5 [K18018; EC 3.1.3.48]
* 132894825: fibroblast growth factor 1 [K18496]
* fgf2 (132868384): fibroblast growth factor 2 [K18497]
* prkcba (132866008): (RefSeq) protein kinase C, beta a isoform X1 [K19662; EC 2.7.11.13]
* prkcbb (132868420): (RefSeq) protein kinase C beta type [K19662; EC 2.7.11.13]
* prkcg (132885975): (RefSeq) protein kinase C gamma type [K19663; EC 2.7.11.13]
* dusp10 (132881571): (RefSeq) dual specificity protein phosphatase 10 isoform X1 [K20216; EC 3.1.3.16, 3.1.3.48]
* dusp1 (132890524): (RefSeq) dual specificity protein phosphatase 1 [K21278; EC 3.1.3.16, 3.1.3.48]
* dusp6 (132890994): (RefSeq) dual specificity protein phosphatase 6 [K21946; EC 3.1.3.16, 3.1.3.48]
* fgf23 (132870051): fibroblast growth factor 23 [K22428]
* 132890266: fibroblast growth factor 23 [K22428]
* 132886328: fibroblast growth factor 21 [K22429]
* fgf19 (132898761): fibroblast growth factor 19 [K22603]
* 132871222: neurturin [K25414]
* nrtn (132899610): neurturin [K25414]
